A KEGG organism pathway
Organism: Empedobacter stercoris (Prokaryotes > Bacteria > Bacteroidota > Empedobacter)
Genes are placed on KEGG's reference pathway by orthology. The organism may not use every step.

Reaction sequence 1
1) UMP <=> UDP. ATP + UMP <=> ADP + UDP (R00158, EC 2.7.4.22). Catalysed by uridylate kinase: HNV03_06105.
2) UDP <=> UTP. ATP + UDP <=> ADP + UTP (R00156, EC 2.7.4.6). Catalysed by nucleoside-diphosphate kinase: HNV03_13175.
3) UTP => CTP. ATP + UTP + Ammonia <=> ADP + Orthophosphate + CTP (R00571, EC 6.3.4.2). Catalysed by CTP synthase: HNV03_00405. Alternatively: ATP + UTP + L-Glutamine + H2O <=> ADP + Orthophosphate + CTP + L-Glutamate (R00573, EC 6.3.4.2). Catalysed by CTP synthase: HNV03_00405.
4) CTP <=> CDP. ATP + CDP <=> ADP + CTP (R00570, EC 2.7.4.6). Catalysed by nucleoside-diphosphate kinase: HNV03_13175.

Reaction sequence 2
1) ADP => dADP. dADP + Thioredoxin disulfide + H2O <=> Thioredoxin + ADP (R02017, EC 1.17.4.1). Catalysed by ribonucleoside-diphosphate reductase alpha chain: HNV03_02680; ribonucleoside-diphosphate reductase beta chain: HNV03_02675.
2) dADP => dATP. ATP + dADP <=> ADP + dATP (R01137, EC 2.7.4.6). Catalysed by nucleoside-diphosphate kinase: HNV03_13175.
3) New starting compound: GDP => dGDP. dGDP + Thioredoxin disulfide + H2O <=> GDP + Thioredoxin (R02019, EC 1.17.4.1). Catalysed by ribonucleoside-diphosphate reductase alpha chain: HNV03_02680; ribonucleoside-diphosphate reductase beta chain: HNV03_02675.
4) dGDP => dGTP. ATP + dGDP <=> ADP + dGTP (R01857, EC 2.7.4.6). Catalysed by nucleoside-diphosphate kinase: HNV03_13175.
5) New starting compound: CDP => dCDP. dCDP + Thioredoxin disulfide + H2O <=> Thioredoxin + CDP (R02024, EC 1.17.4.1). Catalysed by ribonucleoside-diphosphate reductase alpha chain: HNV03_02680; ribonucleoside-diphosphate reductase beta chain: HNV03_02675.
6) dCDP <=> dCTP. ATP + dCDP <=> ADP + dCTP (R02326, EC 2.7.4.6). Catalysed by nucleoside-diphosphate kinase: HNV03_13175.
7) New starting compound: UDP => dUDP. dUDP + Thioredoxin disulfide + H2O <=> Thioredoxin + UDP (R02018, EC 1.17.4.1). Catalysed by ribonucleoside-diphosphate reductase alpha chain: HNV03_02680; ribonucleoside-diphosphate reductase beta chain: HNV03_02675.
8) dUDP <=> dUTP. ATP + dUDP <=> ADP + dUTP (R02331, EC 2.7.4.6). Catalysed by nucleoside-diphosphate kinase: HNV03_13175.

Reaction sequence 3 (genes listed for only part of it)
1) UDP => dUDP. Reaction R02018 (HNV03_02680, HNV03_02675), as in step 7 of reaction sequence 2.
2) dUDP <=> dUTP. Reaction R02331 (HNV03_13175), as in step 8 of reaction sequence 2.
3) dUTP => dUMP. dUTP + H2O <=> dUMP + Diphosphate (R02100, EC 3.6.1.23). Catalysed by dUTP diphosphatase: dut (HNV03_11055).
4) dUMP => dTMP. dUMP + 5,10-Methylenetetrahydrofolate <=> Dihydrofolate + dTMP (R02101, EC 2.1.1.45). Catalysed by thymidylate synthase: HNV03_09640.
5) dTMP => dTDP. Reaction R02094. No gene is listed for this step.
6) dTDP <=> dTTP. ATP + dTDP <=> ADP + dTTP (R02093, EC 2.7.4.6). Catalysed by nucleoside-diphosphate kinase: HNV03_13175.

Further reactions
* L-Glutamine => Carbamoyl phosphate. 2 ATP + L-Glutamine + HCO3- + H2O <=> 2 ADP + Orthophosphate + L-Glutamate + Carbamoyl phosphate (R00575, EC 6.3.5.5). Catalysed by carbamoyl-phosphate synthase large subunit: carB (HNV03_09115); carbamoyl-phosphate synthase small subunit: carA (HNV03_09120).
* (S)-Dihydroorotate <=> Orotate. (S)-Dihydroorotate + Quinone <=> Orotate + Hydroquinone (R01868, EC 1.3.5.2). Catalysed by dihydroorotate dehydrogenase: HNV03_08725.
* Orotate + 5-Phospho-alpha-D-ribose 1-diphosphate <=> Orotidine 5'-phosphate. Orotidine 5'-phosphate + Diphosphate <=> Orotate + 5-Phospho-alpha-D-ribose 1-diphosphate (R01870, EC 2.4.2.10). Catalysed by uridine monophosphate synthetase: HNV03_13015.
* Orotidine 5'-phosphate => UMP. Orotidine 5'-phosphate <=> UMP + CO2 (R00965, EC 4.1.1.23). Catalysed by uridine monophosphate synthetase: HNV03_13015.
* 3-Oxopropanoate => 3-Hydroxypropanoate. 3-Hydroxypropanoate + NADP+ <=> 3-Oxopropanoate + NADPH + H+ (R09289, EC 1.1.1.-). Catalysed by 3-hydroxy acid dehydrogenase / malonic semialdehyde reductase: HNV03_09025.
* Uracil => UMP. UMP + Diphosphate <=> Uracil + 5-Phospho-alpha-D-ribose 1-diphosphate (R00966, EC 2.4.2.9). Catalysed by uracil phosphoribosyltransferase: upp (HNV03_13060).
* UMP => Uridine. UMP + H2O <=> Uridine + Orthophosphate (R00963, EC 3.1.3.5). Catalysed by 5'/3'-nucleotidase: surE (HNV03_08790).
* Uridine => UMP. ATP + Uridine <=> ADP + UMP (R00964, EC 2.7.1.48). Catalysed by uridine kinase: udk (HNV03_03990).
* Uridine => UMP. UTP + Uridine <=> UDP + UMP (R00967). Catalysed by uridine kinase: udk.
* Uridine => UMP. GTP + Uridine <=> GDP + UMP (R00968, EC 2.7.1.48). Catalysed by uridine kinase: udk.
* Uridine => UMP. ITP + Uridine <=> IDP + UMP (R00970). Catalysed by uridine kinase: udk.
* Uridine <=> Uracil. Uridine + Orthophosphate <=> Uracil + alpha-D-Ribose 1-phosphate (R01876, EC 2.4.2.3). Catalysed by uridine phosphorylase: HNV03_05290.
* Uridine => UMP. dGTP + Uridine <=> dGDP + UMP (R01880). Catalysed by uridine kinase: udk.
* Uridine => UMP. dTTP + Uridine <=> dTDP + UMP (R02097). Catalysed by uridine kinase: udk.
* Uridine => UMP. dCTP + Uridine <=> dCDP + UMP (R02327). Catalysed by uridine kinase: udk.
* Uridine => UMP. dUTP + Uridine <=> dUDP + UMP (R02332). Catalysed by uridine kinase: udk.
* dUMP => Deoxyuridine. dUMP + H2O <=> Deoxyuridine + Orthophosphate (R02102, EC 3.1.3.5). Catalysed by 5'/3'-nucleotidase: surE.
* Deoxyuridine => dUMP. ATP + Deoxyuridine <=> ADP + dUMP (R02099, EC 2.7.1.21). Catalysed by thymidine kinase: HNV03_11990.
* Deoxyuridine <=> Uracil. Deoxyuridine + Orthophosphate <=> Uracil + 2-Deoxy-D-ribose 1-phosphate (R02484, EC 2.4.2.3). Catalysed by uridine phosphorylase: HNV03_05290.
* dTMP => Thymidine. dTMP + H2O <=> Thymidine + Orthophosphate (R01569, EC 3.1.3.5). Catalysed by 5'/3'-nucleotidase: surE.
* Thymidine => dTMP. ATP + Thymidine <=> ADP + dTMP (R01567, EC 2.7.1.21). Catalysed by thymidine kinase: HNV03_11990.
* dTTP => dTMP. dTTP + H2O <=> dTMP + Diphosphate (R11323, EC 3.6.1.-). Catalysed by nucleoside triphosphate pyrophosphatase: maf (HNV03_13270).
* UTP => UMP. UTP + H2O <=> UMP + Diphosphate (R00662, EC 3.6.1.-). Catalysed by nucleoside triphosphate pyrophosphatase: maf.
* CTP => CMP. CTP + H2O <=> CMP + Diphosphate (R00515, EC 3.6.1.-). Catalysed by nucleoside triphosphate pyrophosphatase: maf.
* Cytosine => Uracil. Cytosine + H2O <=> Uracil + Ammonia (R00974, EC 3.5.4.1). Catalysed by cytosine/creatinine deaminase: HNV03_04985.
* Cytidine => CMP. ATP + Cytidine <=> ADP + CMP (R00513, EC 2.7.1.48). Catalysed by uridine kinase: udk.
* CMP => Cytidine. CMP + H2O <=> Cytidine + Orthophosphate (R00511, EC 3.1.3.5). Catalysed by 5'/3'-nucleotidase: surE.
* Cytidine => CMP. UTP + Cytidine <=> UDP + CMP (R00516). Catalysed by uridine kinase: udk.
* CMP <=> CDP. ATP + CMP <=> ADP + CDP (R00512, EC 2.7.4.25). Catalysed by CMP/dCMP kinase: HNV03_12860.
* dCMP => dUMP. dCMP + H2O <=> dUMP + Ammonia (R01663, EC 3.5.4.12). Catalysed by dCMP deaminase: HNV03_09490.
* dCMP => Deoxycytidine. dCMP + H2O <=> Deoxycytidine + Orthophosphate (R01664, EC 3.1.3.5). Catalysed by 5'/3'-nucleotidase: surE.
* Deoxycytidine => dCMP. ATP + Deoxycytidine <=> ADP + dCMP (R01666, EC 2.7.1.74). Catalysed by deoxyadenosine/deoxycytidine kinase: HNV03_06805.
* dCMP <=> dCDP. ATP + dCMP <=> ADP + dCDP (R01665, EC 2.7.4.25). Catalysed by CMP/dCMP kinase: HNV03_12860.
* 2'-Deoxy-5-hydroxymethylcytidine-5'-diphosphate => 2'-Deoxy-5-hydroxymethylcytidine-5'-triphosphate. 2'-Deoxy-5-hydroxymethylcytidine-5'-diphosphate + ATP <=> 2'-Deoxy-5-hydroxymethylcytidine-5'-triphosphate + ADP (R00139, EC 2.7.4.6). Catalysed by nucleoside-diphosphate kinase: HNV03_13175.
* Deoxycytidine => Deoxyuridine. Deoxycytidine + H2O <=> Deoxyuridine + Ammonia (R02485, EC 3.5.4.5). Catalysed by cytidine deaminase: HNV03_00815.
* Cytidine => CMP. GTP + Cytidine <=> GDP + CMP (R00517, EC 2.7.1.48). Catalysed by uridine kinase: udk.
* Cytidine => CMP. dATP + Cytidine <=> dADP + CMP (R01548). Catalysed by uridine kinase: udk.
* Cytidine => Uridine. Cytidine + H2O <=> Uridine + Ammonia (R01878, EC 3.5.4.5). Catalysed by cytidine deaminase: HNV03_00815.
* Cytidine => CMP. dGTP + Cytidine <=> dGDP + CMP (R02091). Catalysed by uridine kinase: udk.
* Cytidine => CMP. dCTP + Cytidine <=> dCDP + CMP (R02371). Catalysed by uridine kinase: udk.
* Cytidine => CMP. dUTP + Cytidine <=> dUDP + CMP (R02372). Catalysed by uridine kinase: udk.
* 5-Methylcytosine => Thymine. 5-Methylcytosine + H2O <=> Thymine + Ammonia (R01411, EC 3.5.4.1). Catalysed by cytosine/creatinine deaminase: HNV03_04985.
* 3'-UMP => Uridine. 3'-UMP + H2O <=> Uridine + Orthophosphate (R01877, EC 3.1.3.6). Catalysed by 5'/3'-nucleotidase: surE.
* 3'-CMP => Cytidine. 3'-CMP + H2O <=> Cytidine + Orthophosphate (R02370, EC 3.1.3.6). Catalysed by 5'/3'-nucleotidase: surE.

Name of this pathway: Pyrimidine metabolism - Empedobacter stercoris
KEGG pathway este00240
Class: Metabolism > Nucleotide metabolism

Modules complete in this genome
* Pyrimidine ribonucleotide biosynthesis, UMP => UDP/UTP,CDP/CTP (M00052)
* Deoxyribonucleotide biosynthesis, ADP/GDP/CDP/UDP => dATP/dGTP/dCTP/dUTP (M00053)
